Organism: Piromyces finnis. Proteins placed by automatic annotation (unreviewed entries).

Sub-pathway: (4-hydroxyphenyl)pyruvate from prephenate (NADP(+) route)
Step 1 of 1: prephenate dehydrogenase (NADP(+)) (EC 1.3.1.13). Genes: BCR36DRAFT_580571 (A0A1Y1VIC8)
  prephenate + NADP(+) = 3-(4-hydroxyphenyl)pyruvate + CO2 + NADPH [RHEA:21640]

Pathway: L-tyrosine biosynthesis (amino-acid biosynthesis) in Piromyces finnis.
